Organism: Bucco capensis. Proteins placed by automatic annotation (unreviewed entries).

Other members. Genes: Cyp17a1 (BUCCAP_R12954, A0A7K9I108)

Pathway: steroid biosynthesis (lipid metabolism) in Bucco capensis.
